# Vitamin B6 metabolism - Porcisia hertigi
KEGG pathway phet00750
Organism: Porcisia hertigi (Eukaryotes > Protists > Euglenozoa > Kinetoplasts)
Projected from a reference pathway through KEGG orthologs, so not all of it need apply to this organism.
Class: Metabolism > Metabolism of cofactors and vitamins

Reactions:
  O-Phospho-4-hydroxy-L-threonine => 4-Hydroxy-L-threonine. O-Phospho-4-hydroxy-L-threonine + H2O <=> 4-Hydroxy-L-threonine + Orthophosphate (R05086, EC 4.2.3.1). Catalysed by threonine synthase: JKF63_06681 (94292707).
  Pyridoxal => Pyridoxal phosphate. ATP + Pyridoxal <=> ADP + Pyridoxal phosphate (R00174, EC 2.7.1.35). Catalysed by pyridoxine kinase: JKF63_02924 (94289025).
  Pyridoxine => Pyridoxine phosphate. ATP + Pyridoxine <=> ADP + Pyridoxine phosphate (R01909, EC 2.7.1.35). Catalysed by pyridoxine kinase: JKF63_02924.
  Pyridoxamine => Pyridoxamine phosphate. ATP + Pyridoxamine <=> ADP + Pyridoxamine phosphate (R02493, EC 2.7.1.35). Catalysed by pyridoxine kinase: JKF63_02924.
